Amino acid metabolism > glutamate group amino acid biosynthesis > glutamate-derived amino acids > proline > proline transporter (ProT)
Oryza sativa Japonica Group, MapMan bin assignment (MapMan store resource 541)

Identifier: 4.1.1.4.3
Parent bin: Amino acid metabolism > glutamate group amino acid biosynthesis > glutamate-derived amino acids > proline

Genes assigned to this bin (3):
- LOC4324989 (proline transporter 1)
- LOC4333560 (proline transporter 1-like)
- LOC4342166 (probable proline transporter 2)
